Organism: Volvox reticuliferus. Proteins placed by automatic annotation (unreviewed entries).

Sub-pathway: L-homocysteine from S-adenosyl-L-homocysteine
Step 1 of 1: adenosylhomocysteinase (EC 3.13.2.1). Genes: Vretifemale_4844 (A0A8J4D6Q7)
  S-adenosyl-L-homocysteine + H2O = L-homocysteine + adenosine [RHEA:21708]

Pathway: L-homocysteine biosynthesis (amino-acid biosynthesis) in Volvox reticuliferus.
